NAD(+) biosynthesis in Alcanivorax nanhaiticus

Class: Cofactor biosynthesis. Proteins placed by automatic annotation (unreviewed entries).

Sub-pathway: iminoaspartate from L-aspartate (oxidase route)
Step 1 of 1: L-aspartate oxidase (EC 1.4.3.16). Genes: Y5S_02826 (A0A095SGS9)
  L-aspartate + O2 = iminosuccinate + H2O2 [RHEA:25876]

Sub-pathway: quinolinate from iminoaspartate
Step 1 of 1: quinolinate synthase (EC 2.5.1.72). Genes: nadA (Y5S_00404, A0A095SQ95)
  iminosuccinate + dihydroxyacetone phosphate = quinolinate + phosphate + 2 H2O + H(+) [RHEA:25888]

Sub-pathway: nicotinate D-ribonucleotide from quinolinate
Step 1 of 1: nicotinate-nucleotide diphosphorylase (carboxylating) (EC 2.4.2.19). Genes: Y5S_01344 (A0A095SLB0)
  nicotinate beta-D-ribonucleotide + CO2 + diphosphate = quinolinate + 5-phospho-alpha-D-ribose 1-diphosphate + 2 H(+) [RHEA:12733]

Sub-pathway: deamido-NAD(+) from nicotinate D-ribonucleotide
Step 1 of 1: nicotinate-nucleotide adenylyltransferase (EC 2.7.7.18). Genes: nadD (Y5S_00759, A0A095SNX5)
  nicotinate beta-D-ribonucleotide + ATP + H(+) = deamido-NAD(+) + diphosphate [RHEA:22860]

Sub-pathway: NAD(+) from deamido-NAD(+) (L-Gln route)
Step 1 of 1: NAD(+) synthase (glutamine-hydrolyzing) (EC 6.3.5.1). Genes: nadE (Y5S_03127, A0A095SH83)
  deamido-NAD(+) + L-glutamine + ATP + H2O = L-glutamate + AMP + diphosphate + NAD(+) + H(+) [RHEA:24384]
